Organism: Flavobacterium flevense. Proteins placed by automatic annotation (unreviewed entries).

Sub-pathway: D-fructose 6-phosphate from N-acetylneuraminate
Step 5 of 5: glucosamine-6-phosphate deaminase (EC 3.5.99.6). Genes: nagB (FFL01_26280, A0A4Y4B0H2)
  alpha-D-glucosamine 6-phosphate + H2O = beta-D-fructose 6-phosphate + NH4(+) [RHEA:12172]

Pathway: N-acetylneuraminate degradation (amino-sugar metabolism) in Flavobacterium flevense.
